EMBL GEMs Alicyclobacillus contaminans DSM 17975: Vitamins and Cofactor Biosynthesis
Organism: Alicyclobacillus contaminans DSM 17975
6 reactions and 4 genes.
The model file names no subsystems; reactions are grouped by the subsystem or pathway that their identifiers have in BiGG, VMH, KEGG or MetaCyc, so a group may be only a fragment of its pathway.

- CoA + H2O → 2 H+ + Pantetheine 4'-phosphate + Adenosine 3',5'-bisphosphate in the cytosol. Acyl Carrier Protein Synthase (EC 3.6.1.-), encoded by WP_051321715.1.
- 2 S-Adenosyl-L-methionine + Coproporphyrinogen III + 2 NADPH + 2 Ferredoxin (oxidized form 4:2) → 2 CO2 + 2 5'-Deoxyadenosine + 2 H+ + 2 L-Methionine + 2 NADP+ + Protoporphyrinogen IX + 2 Ferredoxin (reduced form 4:2) in the cytosol. Oxygen Independent coproporphyrinogen-III oxidase, encoded by WP_051322132.1.
- 4-Amino-5-hydroxymethyl-2-methylpyrimidine + CTP → 4-Amino-2-methyl-5-phosphomethylpyrimidine + CDP + H+ in the cytosol. Hydroxymethylpyrimidine kinase (CTP), encoded by WP_026975283.1.
- 4-Amino-5-hydroxymethyl-2-methylpyrimidine + UTP → 4-Amino-2-methyl-5-phosphomethylpyrimidine + H+ + UDP in the cytosol. Hydroxymethylpyrimidine kinase (UTP), encoded by WP_026975283.1.
- 4-Amino-5-hydroxymethyl-2-methylpyrimidine + GTP → 4-Amino-2-methyl-5-phosphomethylpyrimidine + GDP + H+ in the cytosol. Hydroxymethylpyrimidine kinase (GTP), encoded by WP_026975283.1.
- D-4'-Phosphopantothenate + CTP + L-Cysteine → N-((R)-4-Phosphopantothenoyl)-L-cysteine + CDP + H+ + Phosphate in the cytosol. Phosphopantothenate-cysteine ligase (EC 6.3.2.5), encoded by WP_026974791.1.

Genes: WP_051321715.1, WP_051322132.1, WP_026975283.1, WP_026974791.1